Organism: Jannaschia seohaensis. Proteins placed by automatic annotation (unreviewed entries).

Sub-pathway: dimethylallyl diphosphate from (2E)-4-hydroxy-3-methylbutenyl diphosphate
Step 1 of 1: 4-hydroxy-3-methylbut-2-enyl diphosphate reductase (EC 1.17.7.4). Genes: ispH (BCF38_10456, A0A2Y9AU51)
  dimethylallyl diphosphate + 2 oxidized [2Fe-2S]-[ferredoxin] + H2O = (2E)-4-hydroxy-3-methylbut-2-enyl diphosphate + 2 reduced [2Fe-2S]-[ferredoxin] + 2 H(+) [RHEA:24825]
  isopentenyl diphosphate + 2 oxidized [2Fe-2S]-[ferredoxin] + H2O = (2E)-4-hydroxy-3-methylbut-2-enyl diphosphate + 2 reduced [2Fe-2S]-[ferredoxin] + 2 H(+) [RHEA:24488]

Sub-pathway: dimethylallyl diphosphate from isopentenyl diphosphate
Step 1 of 1: isopentenyl-diphosphate Delta-isomerase (EC 5.3.3.2). Genes: idi (BCF38_101123, A0A2Y9C3K8)
  isopentenyl diphosphate = dimethylallyl diphosphate [RHEA:23284]

Pathway: dimethylallyl diphosphate biosynthesis (isoprenoid biosynthesis) in Jannaschia seohaensis.
